Pathway: Histidine metabolism - Pseudomonas juntendi
KEGG pathway pju00340
Organism: Pseudomonas juntendi (Prokaryotes > Bacteria > other Gammaproteobacteria > Pseudomonas)
Derived from the reference map by orthology, which does not show that the pathway is active here.
Class: Metabolism > Amino acid metabolism

Histidine biosynthesis, PRPP => histidine (module M00026, complete in this genome):
Step 1: 5-Phospho-alpha-D-ribose 1-diphosphate <=> 1-(5-Phospho-D-ribosyl)-ATP. 1-(5-Phospho-D-ribosyl)-ATP + Diphosphate <=> ATP + 5-Phospho-alpha-D-ribose 1-diphosphate (R01071, EC 2.4.2.17). Catalysed by ATP phosphoribosyltransferase: hisG (L1P09_04470); ATP phosphoribosyltransferase regulatory subunit: L1P09_22645.
Step 2: 1-(5-Phospho-D-ribosyl)-ATP => Phosphoribosyl-AMP. 1-(5-Phospho-D-ribosyl)-ATP + H2O <=> Phosphoribosyl-AMP + Diphosphate (R04035, EC 3.6.1.31). Catalysed by phosphoribosyl-ATP pyrophosphohydrolase: L1P09_23240.
Step 3: Phosphoribosyl-AMP => 5-(5-Phospho-D-ribosylaminoformimino)-1-(5-phosphoribosyl)-imidazole-4-carboxamide. Phosphoribosyl-AMP + H2O <=> 5-(5-Phospho-D-ribosylaminoformimino)-1-(5-phosphoribosyl)-imidazole-4-carboxamide (R04037, EC 3.5.4.19). Catalysed by phosphoribosyl-AMP cyclohydrolase: hisI (L1P09_23235).
Step 4: 5-(5-Phospho-D-ribosylaminoformimino)-1-(5-phosphoribosyl)-imidazole-4-carboxamide <=> N-(5'-Phospho-D-1'-ribulosylformimino)-5-amino-1-(5''-phospho-D-ribosyl)-4-imidazolecarboxamide (R04640, EC 5.3.1.16). Catalysed by phosphoribosylformimino-5-aminoimidazole carboxamide ribotide isomerase: hisA (L1P09_01275).
Step 5: N-(5'-Phospho-D-1'-ribulosylformimino)-5-amino-1-(5''-phospho-D-ribosyl)-4-imidazolecarboxamide => D-erythro-1-(Imidazol-4-yl)glycerol 3-phosphate. N-(5'-Phospho-D-1'-ribulosylformimino)-5-amino-1-(5''-phospho-D-ribosyl)-4-imidazolecarboxamide + L-Glutamine <=> D-erythro-1-(Imidazol-4-yl)glycerol 3-phosphate + 1-(5'-Phosphoribosyl)-5-amino-4-imidazolecarboxamide + L-Glutamate (R04558, EC 4.3.2.10). Catalysed by imidazole glycerol-phosphate synthase subunit HisF: hisF (L1P09_01280); imidazole glycerol-phosphate synthase subunit HisH: hisH (L1P09_01265).
Step 6: D-erythro-1-(Imidazol-4-yl)glycerol 3-phosphate => 3-(Imidazol-4-yl)-2-oxopropyl phosphate. D-erythro-1-(Imidazol-4-yl)glycerol 3-phosphate <=> 3-(Imidazol-4-yl)-2-oxopropyl phosphate + H2O (R03457, EC 4.2.1.19). Catalysed by imidazoleglycerol-phosphate dehydratase: hisB (L1P09_01260).
Step 7: 3-(Imidazol-4-yl)-2-oxopropyl phosphate <=> L-Histidinol phosphate. L-Histidinol phosphate + 2-Oxoglutarate <=> 3-(Imidazol-4-yl)-2-oxopropyl phosphate + L-Glutamate (R03243, EC 2.6.1.9). Catalysed by histidinol-phosphate aminotransferase: hisC (L1P09_04480).
Step 8: L-Histidinol phosphate => L-Histidinol. L-Histidinol phosphate + H2O <=> L-Histidinol + Orthophosphate (R03013, EC 3.1.3.15). Catalysed by histidinol-phosphatase: hisN (L1P09_13285); histidinol-phosphatase: L1P09_05875.
Step 9: L-Histidinol => L-Histidinal. L-Histidinol + NAD+ <=> L-Histidinal + NADH + H+ (R03012, EC 1.1.1.23). Catalysed by histidinol dehydrogenase: hisD (L1P09_04475).
Step 10: L-Histidinal => L-Histidine. L-Histidinal + H2O + NAD+ <=> L-Histidine + NADH + H+ (R01163, EC 1.1.1.23). Catalysed by histidinol dehydrogenase: hisD.

Histidine degradation, histidine => N-formiminoglutamate => glutamate (module M00045, complete in this genome):
Step 1: L-Histidine => Urocanate. L-Histidine <=> Urocanate + Ammonia (R01168, EC 4.3.1.3). Catalysed by histidine ammonia-lyase: hutH (L1P09_23330).
Step 2: Urocanate => 4-Imidazolone-5-propanoate. 4-Imidazolone-5-propanoate <=> Urocanate + H2O (R02914, EC 4.2.1.49). Catalysed by urocanate hydratase: hutU (L1P09_23335).
Step 3: 4-Imidazolone-5-propanoate => N-Formimino-L-glutamate. 4-Imidazolone-5-propanoate + H2O <=> N-Formimino-L-glutamate (R02288, EC 3.5.2.7). Catalysed by imidazolonepropionase: hutI (L1P09_23320).
Step 4: N-Formimino-L-glutamate => N-Formyl-L-glutamate. N-Formimino-L-glutamate + H2O <=> N-Formyl-L-glutamate + Ammonia (R02286, EC 3.5.3.13). Catalysed by formimidoylglutamate deiminase: L1P09_23350.
Step 5: N-Formyl-L-glutamate => L-Glutamate. N-Formyl-L-glutamate + H2O <=> Formate + L-Glutamate (R00525, EC 3.5.1.68). Catalysed by N-formylglutamate deformylase: hutG (L1P09_23315).

Further reactions:
* L-Glutamate + L-Cysteine => gamma-L-Glutamyl-L-cysteine. ATP + L-Glutamate + L-Cysteine <=> ADP + Orthophosphate + gamma-L-Glutamyl-L-cysteine (R00894, EC 6.3.2.2). Catalysed by glutamate---cysteine ligase: gshA (L1P09_01010).
* Imidazole-4-acetaldehyde => Imidazole-4-acetate. Imidazole-4-acetaldehyde + NAD+ + H2O <=> Imidazole-4-acetate + NADH + H+ (R04065, EC 1.2.1.3). Catalysed by aldehyde dehydrogenase (NAD+): L1P09_15230.
* N-Methylhistamine => Methylimidazole acetaldehyde. N-Methylhistamine + H2O + Oxygen <=> Methylimidazole acetaldehyde + Ammonia + Hydrogen peroxide (R04674, EC 1.4.3.4). Catalysed by monoamine oxidase: L1P09_12935, L1P09_23080.

Modules complete in this genome:
* Histidine biosynthesis, PRPP => histidine (M00026)
* Histidine degradation, histidine => N-formiminoglutamate => glutamate (M00045)
